Organism: Limnobaculum parvum. Proteins placed by automatic annotation (unreviewed entries).

Other members. Genes: efp (HYN51_11730, A0A2Y9TZZ8)

Pathway: polypeptide chain elongation (protein biosynthesis) in Limnobaculum parvum.
